Flp/Tad pili in Thermochromatium tepidum ATCC 43061

Genome GCF_009664085.1 (Gammaproteobacteria); 1 of 12 orthologous groups present.

- TadD, Flp/Tad pilus assembly pilotin TadD, contains TPR repeats (COG5010): E6P07_RS05360 (WP_153974659.1, 500 aa), E6P07_RS08255 (WP_153975169.1, 662 aa), E6P07_RS12975 (WP_153975991.1, 848 aa)
Not found in this genome: CpaA (COG4960), CpaB (COG3745), CpaC (COG4964), CpaE (COG4963), CpaF (COG4962), Flp (COG3847), RcpB (COG6008), TadB (COG4965), TadC (COG2064), TadE (COG4961), TadF (COG6007)
